L-valine biosynthesis in Candidatus Acidianus copahuensis

Class: Amino-acid biosynthesis. Proteins placed by automatic annotation (unreviewed entries).

Sub-pathway: L-valine from pyruvate
Step 1 of 4: acetolactate synthase (EC 2.2.1.6). Genes: CM19_02055 (A0A031LTD3)
  2 pyruvate + H(+) = (2S)-2-acetolactate + CO2 [RHEA:25249]
Step 2 of 4: ketol-acid reductoisomerase (NADP(+)) (EC 1.1.1.86); ketol-acid reductoisomerase [NAD(P)(+)] (EC 1.1.1.383); ketol-acid reductoisomerase (NAD(+)) (EC 1.1.1.382). Genes: ilvC (CM19_02045, A0A031LV46)
  (2R)-2,3-dihydroxy-3-methylbutanoate + NADP(+) = (2S)-2-acetolactate + NADPH + H(+) [RHEA:22068]
  (2R,3R)-2,3-dihydroxy-3-methylpentanoate + NADP(+) = (S)-2-ethyl-2-hydroxy-3-oxobutanoate + NADPH + H(+) [RHEA:13493]
  (2R)-2,3-dihydroxy-3-methylbutanoate + NAD(+) = (2S)-2-acetolactate + NADH + H(+) [RHEA:30627]
Step 3 of 4: dihydroxy-acid dehydratase (EC 4.2.1.9). Genes: ilvD (CM19_12115, A0A031LJV8)
  (2R)-2,3-dihydroxy-3-methylbutanoate = 3-methyl-2-oxobutanoate + H2O [RHEA:24809]
  (2R,3R)-2,3-dihydroxy-3-methylpentanoate = (S)-3-methyl-2-oxopentanoate + H2O [RHEA:27694]

Not placed at a step:
Other members. Genes: CM19_01280 (A0A031LW23)
